7-cyano-7-deazaguanine biosynthesis in Neorhizobium alkalisoli

Class: Purine metabolism. Proteins placed by automatic annotation (unreviewed entries).

Member: 7-cyano-7-deazaguanine synthase (EC 6.3.4.20). Genes: queC (FHW37_103964, A0A561QXK0)
  7-carboxy-7-carbaguanine + NH4(+) + 2 ATP = 7-cyano-7-carbaguanine + 2 AMP + 2 diphosphate + 2 H(+) [RHEA:27982]
